Cargo trafficking to the periciliary membrane

Organism: Sus scrofa
Source: Reactome R-SSC-5620920; GO: cilium assembly (GO:0060271)

Inferred computationally, by protein orthology, from the curated human pathway; names of forms and residue numbers follow that pathway's proteins.

Parent pathway: Assembly of the 9+0 primary cilium
Contains the pathways:
- BBSome-mediated cargo-targeting to cilium
- ARL13B-mediated ciliary trafficking of INPP5E
- VxPx cargo-targeting to cilium

References, PMID: 20530210, 22326026, 11384985, 22389062, 15314642, 20038682, 20145001, 11684707, 9362062, 23150559, 20399632, 12169685, 19081074, 17574030, 15998802, 23567335, 22139371, 22085962, 20603001

Steps (the source gives no order; links and order are inferred where one step's product is used by another):

Step 1: HDAC6 deacetylates microtubules
Inputs: acetylated microtubule + CoA-SH
Outputs: Ac-CoA + Microtubule
Takes place in: cytosol
Enzyme or catalyst: HDAC6, tubulin deacetylase activity
Where:
  acetylated microtubule = complex of 13 acetylated microtubule protofilament
  CoA-SH = coenzyme A(4-)
  Ac-CoA = acetyl-CoA(4-)
  Microtubule = complex of 13 Microtubule protofilament
References, PMID: 12024216, 19081074, 18180281
Followed by: step 2

Step 2: ATAT acetylates microtubules
Inputs: Ac-CoA + Microtubule
Outputs: acetylated microtubule + CoA-SH
Takes place in: cytosol
Enzyme or catalyst: ATAT (ATAT1), L-lysine N6-acetyltransferase activity, acting on acetyl phosphate as donor (EC 2.3.1.32)
References, PMID: 20829795, 23071318, 17084703, 21068373, 19081074, 24097348, 9427680, 24906155, 19823565, 20603001
Followed by: step 1

Genes (sub-pathways included) (37): A0A8W4FPV1, ARF4, ARL13B, ARL6, ASAP1, ATAT1, BBIP1, BBS1, BBS2, BBS4, BBS7, BBS9, CNGA2, CNGA4, CNGB1, EXOC1, EXOC2, EXOC3, EXOC5, EXOC6, EXOC7, EXOC8, F1SRB6, HDAC6, INPP5E, LZTFL1, PDE6D, PKD1, PKD2, RAB11A, RAB11FIP3, RAB3IP, RAB8A, RHO, SMO, SSTR3, TTC8